# DNA replication - Nonlabens dokdonensis
KEGG pathway ndo03030
Organism: Nonlabens dokdonensis (Prokaryotes > Bacteria > Bacteroidota > Nonlabens)
The steps and any description are KEGG's general ones. This genome's genes are matched to them by orthology.
Class: Genetic Information Processing > Replication and repair

## Genes
- DDD_2352: putative DNA polymerase III, epsilon subunit [K02342; EC 2.7.7.7]
- DDD_2519: DNA polymerase III, epsilon subunit [K02342; EC 2.7.7.7]
- DDD_3024: DNA polymerase III, epsilon subunit [K02342; EC 2.7.7.7]
- dnaE (DDD_1809): DNA polymerase III [K02337; EC 2.7.7.7]
- dnaX (DDD_2611): DNA polymerase III gamma/tau subunit [K02343; EC 2.7.7.7]
- holB (DDD_1427): DNA polymerase III, delta subunit [K02341; EC 2.7.7.7]
- DDD_3510: DNA polymerase III delta subunit [K02340; EC 2.7.7.7]
- dnaN (DDD_2989): DNA-directed DNA polymerase III beta chain [K02338; EC 2.7.7.7]
- dnaB (DDD_0213): replicative DNA helicase [K02314; EC 5.6.2.3]
- DDD_0818: DNA primase [K02316; EC 2.7.7.101]
- ssb2 (DDD_1565): single-stranded DNA-binding protein [K03111]
- ssb1 (DDD_0255): single-stranded DNA-binding protein [K03111]
- rnhA (DDD_1270): ribonuclease H, RNase H [K03469; EC 3.1.26.4]
- rnhB (DDD_2241): ribonuclease [K03470; EC 3.1.26.4]
- polA (DDD_1733): DNA polymerase I [K02335; EC 2.7.7.7]
- DDD_3608: DNA ligase [K01972; EC 6.5.1.2]
